UDP-alpha-D-xylose biosynthesis in Aquaticitalea lipolytica

Class: Nucleotide-sugar biosynthesis. Proteins placed by automatic annotation (unreviewed entries).

Other members. Genes: GCM10011531_13170 (A0A8J2XIT1)
